CMP-3-deoxy-D-manno-octulosonate biosynthesis in Brachyspira suanatina

Class: Nucleotide-sugar biosynthesis. Proteins placed by automatic annotation (unreviewed entries).

Sub-pathway: CMP-3-deoxy-D-manno-octulosonate from 3-deoxy-D-manno-octulosonate and CTP
Step 1 of 1: 3-deoxy-manno-octulosonate cytidylyltransferase (EC 2.7.7.38). Genes: kdsB (BRSU_2736, A0A0G4KAH0)
  3-deoxy-alpha-D-manno-oct-2-ulosonate + CTP = CMP-3-deoxy-beta-D-manno-octulosonate + diphosphate [RHEA:23448]
